Organism: Thermosinus carboxydivorans Nor1. Proteins placed by automatic annotation (unreviewed entries).

Sub-pathway: lipid IV(A) from (3R)-3-hydroxytetradecanoyl-[acyl-carrier-protein] and UDP-N-acetyl-alpha-D-glucosamine
Step 1 of 6: acyl-[acyl-carrier-protein]--UDP-N-acetylglucosamine O-acyltransferase (EC 2.3.1.129). Genes: lpxA (TcarDRAFT_0101, A1HU35)
  a (3R)-hydroxyacyl-[ACP] + UDP-N-acetyl-alpha-D-glucosamine = a UDP-3-O-[(3R)-3-hydroxyacyl]-N-acetyl-alpha-D-glucosamine + holo-[ACP] [RHEA:67812]
Step 6 of 6: tetraacyldisaccharide 4'-kinase (EC 2.7.1.130). Genes: lpxK (TcarDRAFT_0106, A1HU40)
  a lipid A disaccharide + ATP = a lipid IVA + ADP + H(+) [RHEA:67840]

Pathway: lipid IV(A) biosynthesis (glycolipid biosynthesis) in Thermosinus carboxydivorans Nor1.
